# Phytohormone action > signalling peptides > NCRP (non-cysteine-rich-peptide) category > IDL-peptide activity > IDA/IDL-precursor polypeptide

Organism: Zea mays
Source: MapMan bin assignment (MapMan store resource 537)

Genes assigned to this bin (2):
- LOC100277190 (uncharacterized LOC100277190)
- LOC103627259 (protein IDA-LIKE 2)

Identifier: 11.10.1.5.1
Parent bin: Phytohormone action > signalling peptides > NCRP (non-cysteine-rich-peptide) category > IDL-peptide activity
